Chromatin organisation > post-translational histone modification > histone lysine methylation > class-I histone methyltransferase activities > PRC2 histone methylation complex
Digitaria exilis, MapMan bin assignment (PLAZA 5.0)

Identifier: 12.3.3.2.1
Parent bin: Chromatin organisation > post-translational histone modification > histone lysine methylation > class-I histone methyltransferase activities
Child terms with annotated genes: Chromatin organisation > post-translational histone modification > histone lysine methylation > class-I histone methyltransferase activities > PRC2 histone methylation complex > VRN/FIS/EMF core subcomplexes (17); Chromatin organisation > post-translational histone modification > histone lysine methylation > class-I histone methyltransferase activities > PRC2 histone methylation complex > associated protein factors (18)

Chromatin organisation > post-translational histone modification > histone lysine methylation > class-I histone methyltransferase activities > PRC2 histone methylation complex > VRN/FIS/EMF core subcomplexes (17):
Dexi7B01G0024330, Dexi6A01G0002970, Dexi9A01G0008590, Dexi9B01G0008170, Dexi6B01G0002880, Dexi2B01G0013600, Dexi2B01G0013610, Dexi7A01G0000590, Dexi4A01G0004940, Dexi9B01G0036720, Dexi9A01G0037810, Dexi2A01G0014610, Dexi6A01G0008180, Dexi7A01G0023680, Dexi6B01G0006940, Dexi4B01G0005980, Dexi7B01G0001570

Chromatin organisation > post-translational histone modification > histone lysine methylation > class-I histone methyltransferase activities > PRC2 histone methylation complex > associated protein factors (18):
DexiUA01G0015350, Dexi1A01G0024240, DexiUA01G0000380, Dexi5B01G0005910, Dexi5A01G0017530, Dexi5B01G0017840, Dexi1B01G0023270, Dexi9A01G0015440, Dexi2B01G0004010, Dexi5A01G0036320, Dexi5B01G0004170, Dexi3A01G0014560, DexiUA01G0000050, Dexi2A01G0004250, Dexi5A01G0005300, Dexi3B01G0014750, Dexi5B01G0036280, DexiUA01G0000060
